Phytoene biosynthesis in Saccharopolyspora karakumensis

Class: Carotenoid biosynthesis. Proteins placed by automatic annotation (unreviewed entries).

Other members. Genes: E1202_29980 (A0A4R5B3N9), E1202_24365 (A0A4R5BGI3), hpnD (E1202_14845, A0A4R5BRA1)
